Class I peroxisomal membrane protein import

Organism: Schizosaccharomyces pombe
Source: Reactome R-SPO-9603798; GO: protein import into peroxisome membrane (GO:0045046)

Inferred computationally, by protein orthology, from the curated human pathway; names of forms and residue numbers follow that pathway's proteins.

Parent pathway: Protein localization

Evidence (PubMed): 25903784, 25002403, 17069900, 16717127, 16980692, 16895967, 15007061, 16280322, 26408931, 28146471, 19114594, 25062251, 26434995, 21768384, 25177298, 28325759, 10430017, 18174172, 21102411, 26392202, 12924628, 25517356, 26572236, 20554521

Steps in order:

1. PEX19 binds class I peroxisomal membrane proteins
Inputs: Class I Peroxisomal Membrane Proteins + PEX19 {S-farnesyl-L-cysteine at 296}
Outputs: PEX19:class I PMP
Compartment: cytosol
Where:
  Class I Peroxisomal Membrane Proteins = any of ATAD1 (SPCC24B10.10c), FIS1, PEX12, PEX13, PEX14, PEX16, pex11
  PEX19:class I PMP = complex of Class I Peroxisomal Membrane Proteins, PEX19 {S-farnesyl-L-cysteine at 296}
Evidence (PubMed): 26777132, 11590176, 9418908, 17069900, 16980692, 16280322, 14709540, 11453642, 12751901, 16791427, 23460677, 15713480, 11883941, 15781447, 11390669, 28325759, 23628762, 28281558, 20531392, 18782765, 10704444, 11402059
Followed by: step 2

2. PEX19:class I PMP binds PEX3
Inputs: PEX19:class I PMP [cytosol] + PEX3 (SPAC29A4.14c) [peroxisomal membrane]
Outputs: PEX3:PEX19:class I PMP [peroxisomal membrane]
Where:
  PEX3:PEX19:class I PMP = complex of PEX19:class I PMP, PEX3 (SPAC29A4.14c)
Evidence (PubMed): 26777132, 17069900, 16895967, 16980692, 15007061, 16280322, 25062251, 22624858, 10430017, 18174172, 21102411, 12924628, 20554521
Followed by: step 3

3. PEX3:PEX19:class I PMP dissociates
Inputs: PEX3:PEX19:class I PMP [peroxisomal membrane]
Outputs: PEX19 {S-farnesyl-L-cysteine at 296} [cytosol] + Class I Peroxisomal Membrane Proteins [peroxisomal membrane] + PEX3 (SPAC29A4.14c) [peroxisomal membrane]
Evidence (PubMed): 17069900, 15007061, 16280322, 20531392, 25517356

Members (9): SPAC29A4.14c, SPCC24B10.10c, fis1, pex11, pex12, pex13, pex14, pex16, pex19